Pathway: Glycine, serine and threonine metabolism - Halomonas alkalicola
KEGG pathway halw00260
Organism: Halomonas alkalicola (Prokaryotes > Bacteria > other Gammaproteobacteria > Halomonas)
The steps and any description are KEGG's general ones. This genome's genes are matched to them by orthology.
Only part of this genome's gene assignments is listed here.
Class: Metabolism > Amino acid metabolism

[Ectoine biosynthesis, aspartate => ectoine (module M00033, complete in this genome)]
Step 1: L-Aspartate => 4-Phospho-L-aspartate. ATP + L-Aspartate <=> ADP + 4-Phospho-L-aspartate (R00480, EC 2.7.2.4). Catalysed by aspartate kinase: B6N23_09285, B6N23_12525.
Step 2: 4-Phospho-L-aspartate => L-Aspartate 4-semialdehyde. L-Aspartate 4-semialdehyde + Orthophosphate + NADP+ <=> 4-Phospho-L-aspartate + NADPH + H+ (R02291, EC 1.2.1.11). Catalysed by aspartate-semialdehyde dehydrogenase: asd (B6N23_16730).
Step 3: L-Aspartate 4-semialdehyde => L-2,4-Diaminobutanoate. L-Glutamate + L-Aspartate 4-semialdehyde <=> 2-Oxoglutarate + L-2,4-Diaminobutanoate (R06977, EC 2.6.1.76). Catalysed by diaminobutyrate-2-oxoglutarate transaminase: ectB (B6N23_00750).
Step 4: L-2,4-Diaminobutanoate => N(gamma)-Acetyldiaminobutyrate. L-2,4-Diaminobutanoate + Acetyl-CoA <=> N(gamma)-Acetyldiaminobutyrate + CoA (R06978, EC 2.3.1.178). Catalysed by L-2,4-diaminobutyric acid acetyltransferase: ectA (B6N23_00755).
Step 5: N(gamma)-Acetyldiaminobutyrate => Ectoine. N(gamma)-Acetyldiaminobutyrate <=> H2O + Ectoine (R06979, EC 4.2.1.108). Catalysed by L-ectoine synthase: B6N23_00745.

[Serine biosynthesis, glycerate-3P => serine (module M00020, complete in this genome)]
Step 1: 3-Phospho-D-glycerate <=> 3-Phosphonooxypyruvate. 3-Phospho-D-glycerate + NAD+ <=> 3-Phosphonooxypyruvate + NADH + H+ (R01513, EC 1.1.1.95). Catalysed by D-3-phosphoglycerate dehydrogenase / 2-oxoglutarate reductase: serA (B6N23_09600), B6N23_13120.
Step 2: 3-Phosphonooxypyruvate <=> O-Phospho-L-serine. O-Phospho-L-serine + 2-Oxoglutarate <=> 3-Phosphonooxypyruvate + L-Glutamate (R04173, EC 2.6.1.52). Catalysed by phosphoserine aminotransferase: serC (B6N23_01845).
Step 3: O-Phospho-L-serine => L-Serine. O-Phospho-L-serine + H2O <=> L-Serine + Orthophosphate (R00582, EC 3.1.3.3). Catalysed by phosphoserine phosphatase: serB (B6N23_14705).

[Betaine biosynthesis, choline => betaine (module M00555, complete in this genome)]
Step 1: Choline => Betaine aldehyde. Choline + Acceptor <=> Betaine aldehyde + Reduced acceptor (R01025, EC 1.1.99.1). Catalysed by choline dehydrogenase: betA (B6N23_15770).
Step 2: Betaine aldehyde => Betaine. Betaine aldehyde + NAD+ + H2O <=> Betaine + NADH + 2 H+ (R02565, EC 1.2.1.8). Catalysed by betaine-aldehyde dehydrogenase: betB (B6N23_15775). Alternatively: Betaine aldehyde + NADP+ + H2O <=> Betaine + NADPH + 2 H+ (R02566, EC 1.2.1.8). Catalysed by betaine-aldehyde dehydrogenase: betB.

[Ectoine degradation, ectoine => aspartate (module M00919, complete in this genome)]
Step 1: Ectoine => N(alpha)-Acetyl-L-2,4-diaminobutyrate. Ectoine + H2O <=> N(alpha)-Acetyl-L-2,4-diaminobutyrate (R09800, EC 3.5.4.44). Catalysed by ectoine hydrolase: doeA (B6N23_13815).
Step 2: N(alpha)-Acetyl-L-2,4-diaminobutyrate => L-2,4-Diaminobutanoate. N(alpha)-Acetyl-L-2,4-diaminobutyrate + H2O <=> L-2,4-Diaminobutanoate + Acetate (R09801, EC 3.5.1.125). Catalysed by N2-acetyl-L-2,4-diaminobutanoate deacetylase: doeB (B6N23_13820).
Step 3: L-2,4-Diaminobutanoate => L-Aspartate 4-semialdehyde. Reaction R06977 (ectB), as in step 3 of module M00033.
Step 4: L-Aspartate 4-semialdehyde => L-Aspartate. Reaction R09805.

[Threonine biosynthesis, aspartate => homoserine => threonine (module M00018, partly present)]
Step 1: L-Aspartate => 4-Phospho-L-aspartate. Reaction R00480 (B6N23_09285, B6N23_12525), as in step 1 of module M00033.
Step 2: 4-Phospho-L-aspartate => L-Aspartate 4-semialdehyde. Reaction R02291 (asd), as in step 2 of module M00033.
Step 3: L-Aspartate 4-semialdehyde <=> L-Homoserine. L-Homoserine + NAD+ <=> L-Aspartate 4-semialdehyde + NADH + H+ (R01773, EC 1.1.1.3). Catalysed by homoserine dehydrogenase: B6N23_07910. Alternatively: L-Homoserine + NADP+ <=> L-Aspartate 4-semialdehyde + NADPH + H+ (R01775, EC 1.1.1.3). Catalysed by homoserine dehydrogenase: B6N23_07910.
Step 4: L-Homoserine => O-Phospho-L-homoserine. Reaction R01771.
Step 5: O-Phospho-L-homoserine => L-Threonine. O-Phospho-L-homoserine + H2O <=> L-Threonine + Orthophosphate (R01466, EC 4.2.3.1). Catalysed by threonine synthase: thrC (B6N23_07905).

[Betaine degradation, bacteria, betaine => pyruvate (module M00975, partly present)]
Step 1: Betaine => N,N-Dimethylglycine. Reaction R13016.
Step 2: N,N-Dimethylglycine => Sarcosine. Reaction R01564 or R01565 or R13028.
Step 3: Sarcosine => Glycine. Sarcosine + H2O + Oxygen <=> Glycine + Formaldehyde + Hydrogen peroxide (R00610, EC 1.5.3.1). Catalysed by sarcosine oxidase, subunit gamma: B6N23_10870. Alternatively: Sarcosine + Tetrahydrofolate + Oxygen <=> Glycine + 5,10-Methylenetetrahydrofolate + Hydrogen peroxide (R12967, EC 1.5.3.24). Catalysed by sarcosine oxidase, subunit gamma: B6N23_10870.
Step 4: Glycine <=> L-Serine. 5,10-Methylenetetrahydrofolate + Glycine + H2O <=> Tetrahydrofolate + L-Serine (R00945, EC 2.1.2.1). Catalysed by glycine hydroxymethyltransferase: glyA (B6N23_10850), glyA (B6N23_14170).
Step 5: L-Serine => Pyruvate. L-Serine <=> Pyruvate + Ammonia (R00220, EC 4.3.1.17, 4.3.1.19). Catalysed by L-serine dehydratase: B6N23_10885; threonine dehydratase: B6N23_06070.

[Glycine cleavage system (module M00621, partly present)]
Step 1: Glycine + Lipoylprotein <=> [Protein]-S8-aminomethyldihydrolipoyllysine + CO2 (R03425, EC 1.4.4.2). Catalysed by glycine cleavage system P protein (glycine dehydrogenase): gcvP (B6N23_01080).
Step 2: [Protein]-S8-aminomethyldihydrolipoyllysine + Tetrahydrofolate <=> Dihydrolipoylprotein + 5,10-Methylenetetrahydrofolate + Ammonia (R04125, EC 2.1.2.10). Catalysed by glycine cleavage system T protein (aminomethyltransferase): gcvT (B6N23_01065).
Step 3: Dihydrolipoylprotein => Lipoylprotein. Reaction R03815.
Step 4: From the substrate of step 2: Glycine + Tetrahydrofolate => Ammonia + 5,10-Methylenetetrahydrofolate. Glycine + Tetrahydrofolate + NAD+ <=> 5,10-Methylenetetrahydrofolate + Ammonia + CO2 + NADH + H+ (R01221, EC 1.4.1.27). Catalysed by glycine cleavage system P protein (glycine dehydrogenase): gcvP; glycine cleavage system T protein (aminomethyltransferase): gcvT; glycine cleavage system H protein: gcvH (B6N23_01075).

[Further reactions]
  Ectoine => 5-Hydroxyectoine. Ectoine + 2-Oxoglutarate + Oxygen <=> 5-Hydroxyectoine + Succinate + CO2 (R08050, EC 1.14.11.55). Catalysed by ectoine hydroxylase: thpD (B6N23_08265).
  5-Hydroxyectoine <=> (2S,3S)-2-Acetamido-3-hydroxy-4-aminobutyrate. 5-Hydroxyectoine + H2O <=> (2S,3S)-2-Acetamido-3-hydroxy-4-aminobutyrate (R13638, EC 3.5.4.44). Catalysed by ectoine hydrolase: doeA.
  (2S,3S)-2-Acetamido-3-hydroxy-4-aminobutyrate => 4-Amino-L-allothreonine. (2S,3S)-2-Acetamido-3-hydroxy-4-aminobutyrate + H2O <=> 4-Amino-L-allothreonine + Acetate (R13639, EC 3.5.1.125). Catalysed by N2-acetyl-L-2,4-diaminobutanoate deacetylase: doeB.
  L-Threonine => 2-Oxobutanoate. L-Threonine <=> 2-Oxobutanoate + Ammonia (R00996, EC 4.3.1.19). Catalysed by threonine dehydratase: B6N23_06070.
  L-Serine <=> D-Serine (R00589, EC 5.1.1.10). Catalysed by amino-acid racemase: B6N23_03020.
  L-Serine => Phosphatidylserine. CDP-diacylglycerol + L-Serine <=> CMP + Phosphatidylserine (R01800, EC 2.7.8.8). Catalysed by CDP-diacylglycerol---serine O-phosphatidyltransferase: pssA (B6N23_07830).
  L-Serine => L-Tryptophan. L-Serine + Indoleglycerol phosphate <=> L-Tryptophan + D-Glyceraldehyde 3-phosphate + H2O (R02722, EC 4.2.1.20). Catalysed by tryptophan synthase alpha chain: trpA (B6N23_16760); tryptophan synthase beta chain: trpB (B6N23_06010).
  D-Glycerate <=> Hydroxypyruvate. D-Glycerate + NAD+ <=> Hydroxypyruvate + NADH + H+ (R01388, EC 1.1.1.29, 1.1.1.81). Catalysed by glycerate dehydrogenase: B6N23_00900; glyoxylate/hydroxypyruvate reductase: B6N23_13810.
  D-Glycerate <=> Hydroxypyruvate. D-Glycerate + NADP+ <=> Hydroxypyruvate + NADPH + H+ (R01392, EC 1.1.1.79, 1.1.1.81). Catalysed by glyoxylate/hydroxypyruvate reductase: B6N23_13810.
  D-Glycerate => 2-Phospho-D-glycerate. D-Glycerate + ATP <=> 2-Phospho-D-glycerate + ADP (R08572, EC 2.7.1.165). Catalysed by glycerate 2-kinase: B6N23_08185; glycerate 2-kinase: B6N23_13610.
  2-Phospho-D-glycerate <=> 3-Phospho-D-glycerate (R01518, EC 5.4.2.12). Catalysed by 2,3-bisphosphoglycerate-independent phosphoglycerate mutase: B6N23_03965, B6N23_03970.

[Modules complete in this genome]
  Serine biosynthesis, glycerate-3P => serine (M00020)
  Ectoine biosynthesis, aspartate => ectoine (M00033)
  Betaine biosynthesis, choline => betaine (M00555)
  Ectoine degradation, ectoine => aspartate (M00919)
